Myo-inositol biosynthesis in Grallaria varia

Class: Polyol metabolism. Proteins placed by automatic annotation (unreviewed entries).

Sub-pathway: myo-inositol from D-glucose 6-phosphate
Step 1 of 2: inositol-3-phosphate synthase (EC 5.5.1.4). Genes: Isyna1a (GRAVAR_R14925, A0A7K8ZJW7)
  D-glucose 6-phosphate = 1D-myo-inositol 3-phosphate [RHEA:10716]
Step 2 of 2: inositol-phosphate phosphatase (EC 3.1.3.25). Genes: Impa2 (GRAVAR_R13644, A0A7K8ZVY0)
  a myo-inositol phosphate + H2O = myo-inositol + phosphate [RHEA:24056]

Not placed at a step:
Other members. Genes: Impa1 (GRAVAR_R05495, A0A7K8ZJX8)
